A KEGG organism pathway
Organism: Pyrococcus sp. ST04 (Prokaryotes > Archaea > Methanobacteriota > Pyrococcus)
The steps and any description are KEGG's general ones. This genome's genes are matched to them by orthology.

Reaction sequence 1:
1. 3-Phospho-D-glycerate => 3-Phosphonooxypyruvate. 3-Phospho-D-glycerate + NAD+ <=> 3-Phosphonooxypyruvate + NADH + H+ (R01513, EC 1.1.1.95). Catalysed by D-3-phosphoglycerate dehydrogenase / 2-oxoglutarate reductase: Py04_1357.
2. 3-Phosphonooxypyruvate => O-Phospho-L-serine. O-Phospho-L-serine + 2-Oxoglutarate <=> 3-Phosphonooxypyruvate + L-Glutamate (R04173, EC 2.6.1.52). Catalysed by phosphoserine transaminase: Py04_1281.
3. O-Phospho-L-serine => L-Serine. O-Phospho-L-serine + H2O <=> L-Serine + Orthophosphate (R00582, EC 3.1.3.3). Catalysed by phosphoserine phosphatase: Py04_0019.

Further reactions:
  Glycine => L-Serine. 5,10-Methylenetetrahydrofolate + Glycine + H2O <=> Tetrahydrofolate + L-Serine (R00945, EC 2.1.2.1). Catalysed by glycine hydroxymethyltransferase: Py04_1543.
  D-Glycerate => 2-Phospho-D-glycerate. D-Glycerate + ATP <=> 2-Phospho-D-glycerate + ADP (R08572, EC 2.7.1.165). Catalysed by glycerate 2-kinase: Py04_0545.
  2-Phospho-D-glycerate <=> Phosphoenolpyruvate. 2-Phospho-D-glycerate <=> Phosphoenolpyruvate + H2O (R00658, EC 4.2.1.11). Catalysed by enolase 1/2/3: Py04_0371, Py04_1522.
  Phosphoenolpyruvate => Oxaloacetate. Orthophosphate + Oxaloacetate <=> H2O + Phosphoenolpyruvate + CO2 (R00345, EC 4.1.1.31). Catalysed by phosphoenolpyruvate carboxylase: Py04_0074.
  Coenzyme M 7-mercaptoheptanoylthreonine-phosphate heterodisulfide => Coenzyme B + Coenzyme M. Coenzyme B + Coenzyme M + 2 Reduced ferredoxin + 2 CO2 + 2 H+ <=> Coenzyme M 7-mercaptoheptanoylthreonine-phosphate heterodisulfide + 2 Oxidized ferredoxin + 2 Formate (R11944, EC 1.8.98.6). Catalysed by formate dehydrogenase (coenzyme F420) alpha subunit: Py04_1234.
  L-Tyrosine => Tyramine. L-Tyrosine <=> Tyramine + CO2 (R00736, EC 4.1.1.25). Catalysed by tyrosine decarboxylase / aspartate 1-decarboxylase: Py04_1152.
  Glycerone phosphate <=> D-Fructose 1,6-bisphosphate. D-Fructose 1,6-bisphosphate <=> Glycerone phosphate + D-Glyceraldehyde 3-phosphate (R01068, EC 4.1.2.13). Catalysed by fructose 1,6-bisphosphate aldolase/phosphatase: Py04_0719; fructose-bisphosphate aldolase, class I: Py04_0181.
  D-Fructose 1,6-bisphosphate => D-Fructose 6-phosphate. D-Fructose 1,6-bisphosphate + H2O <=> D-Fructose 6-phosphate + Orthophosphate (R00762, EC 3.1.3.11). Catalysed by fructose 1,6-bisphosphate aldolase/phosphatase: Py04_0719.
  D-Ribulose 5-phosphate + Formaldehyde <=> D-arabino-Hex-3-ulose 6-phosphate (R05338, EC 4.1.2.43). Catalysed by 3-hexulose-6-phosphate synthase / 6-phospho-3-hexuloisomerase: Py04_0376.
  D-arabino-Hex-3-ulose 6-phosphate <=> D-Fructose 6-phosphate (R05339, EC 5.3.1.27). Catalysed by 3-hexulose-6-phosphate synthase / 6-phospho-3-hexuloisomerase: Py04_0376.
  L-Serine => 5,10-Methylenetetrahydromethanopterin. L-Serine + 5,6,7,8-Tetrahydromethanopterin <=> 5,10-Methylenetetrahydromethanopterin + Glycine + H2O (R09099, EC 2.1.2.1). Catalysed by glycine hydroxymethyltransferase: Py04_1543.
  2-Phospho-D-glycerate <=> 3-Phospho-D-glycerate (R01518, EC 5.4.2.12). Catalysed by 2,3-bisphosphoglycerate-independent phosphoglycerate mutase: Py04_0108.
  Formate => CO2. Formate + Coenzyme F420 <=> CO2 + Reduced coenzyme F420 (R10797, EC 1.17.98.3). Catalysed by formate dehydrogenase (coenzyme F420) alpha subunit: Py04_1234.
  Acetyl-CoA => Pyruvate. 2 Reduced ferredoxin + Acetyl-CoA + CO2 + 2 H+ <=> 2 Oxidized ferredoxin + Pyruvate + CoA (R01196, EC 1.2.7.1). Catalysed by pyruvate ferredoxin oxidoreductase alpha subunit: Py04_1077; pyruvate ferredoxin oxidoreductase beta subunit: Py04_1076; pyruvate ferredoxin oxidoreductase delta subunit: Py04_1078; 2-oxoisovalerate/pyruvate ferredoxin oxidoreductase gamma subunit: Py04_1082.
  Pyruvate => Phosphoenolpyruvate. ATP + Pyruvate + H2O <=> AMP + Phosphoenolpyruvate + Orthophosphate (R00199, EC 2.7.9.2). Catalysed by pyruvate, water dikinase: Py04_0173.
  D-Fructose 6-phosphate => D-Fructose 1,6-bisphosphate. ADP + D-Fructose 6-phosphate <=> AMP + D-Fructose 1,6-bisphosphate (R05805, EC 2.7.1.146). Catalysed by ADP-dependent phosphofructokinase/glucokinase: Py04_0618, Py04_1537.

This pathway is Methane metabolism - Pyrococcus sp. ST04.
KEGG pathway pys00680
Class: Metabolism > Energy metabolism

Modules complete in this genome:
  Serine biosynthesis, glycerate-3P => serine (M00020)
